Phenylalanine metabolism in unclassified Flavonifractor (metagenomic species pangenome msp_1323)
Subsystem of Gut microbiome atlas model msp_1323, a genome-scale metabolic model of unclassified Flavonifractor (metagenomic species pangenome msp_1323). It holds 5 reactions.
The model file names no subsystems; reactions are grouped by the subsystem or pathway that their identifiers have in BiGG, VMH, KEGG or MetaCyc, so a group may be only a fragment of its pathway.

1. L-Phenylalanine:2-oxoglutarate aminotransferase (rxn00493), EC 2.6.1.1, 2.6.1.1, 2.6.1.9, 2.6.1.5, 2.6.1.57, 2.6.1.58, 2.6.1.9
   2-Oxoglutarate + L-Phenylalanine <-> L-Glutamate + Phenylpyruvate  (cytosol)

2. N-Benzoylglycine amidohydrolase (rxn01037), EC 3.5.1.32
   H2O + Hippurate <-> Glycine + Benzoate  (cytosol)

3. 2-phenylacetamide amidohydrolase (rxn01843), EC 3.5.1.4
   H2O + H+ + 2-Phenylacetamide <-> NH3 + PACT  (cytosol)

4. Phenylacetate:CoA ligase (rxn01842), EC 6.2.1.30
   ATP + CoA + PACT -> PPi + AMP + Phenylacetyl-CoA  (cytosol)

5. (S)-3-hydroxyacyl-CoA:NAD+ oxidoreductase (rxn04750), EC 1.1.1.35
   NADH + H+ + 3-Oxoadipyl-CoA -> NAD + (3S)-3-Hydroxyadipyl-CoA  (cytosol)